A KEGG organism pathway
Organism: Gloeophyllum trabeum (Eukaryotes > Fungi > Basidiomycetes > Agaricomycetes)
The steps and any description are KEGG's general ones. This genome's genes are matched to them by orthology.

Reaction sequence 1 (genes listed for only part of it):
1) Propanoyl-CoA <=> Propenoyl-CoA. Propanoyl-CoA + Oxygen <=> Propenoyl-CoA + Hydrogen peroxide (R12356, EC 1.3.3.6). Catalysed by acyl-CoA oxidase: GLOTRDRAFT_39102, GLOTRDRAFT_76220.
2) Propenoyl-CoA <=> 3-Hydroxypropionyl-CoA. 3-Hydroxypropionyl-CoA <=> Propenoyl-CoA + H2O (R03045, EC 4.2.1.17, 4.2.1.-). Catalysed by enoyl-CoA hydratase: GLOTRDRAFT_38114; multifunctional beta-oxidation protein: GLOTRDRAFT_106724.
3) 3-Hydroxypropionyl-CoA <=> 3-Hydroxypropanoate. 3-Hydroxypropanoate + CoA <=> 3-Hydroxypropionyl-CoA + H2O (R03158, EC 3.1.2.4). Catalysed by 3-hydroxyisobutyryl-CoA hydrolase: GLOTRDRAFT_126412, GLOTRDRAFT_71852.
4) 3-Hydroxypropanoate <=> 3-Oxopropanoate. Reaction R01608. No gene is listed for this step.
5) 3-Oxopropanoate => Acetyl-CoA. 3-Oxopropanoate + CoA + NAD+ <=> Acetyl-CoA + CO2 + NADH + H+ (R00705, EC 1.2.1.18, 1.2.1.27). Catalysed by malonate-semialdehyde dehydrogenase (acetylating) / methylmalonate-semialdehyde dehydrogenase: GLOTRDRAFT_124283. Alternatively: 3-Oxopropanoate + CoA + NADP+ <=> Acetyl-CoA + CO2 + NADPH + H+ (R00706, EC 1.2.1.18). Catalysed by malonate-semialdehyde dehydrogenase (acetylating) / methylmalonate-semialdehyde dehydrogenase: GLOTRDRAFT_124283.

Further reactions:
* beta-Alanine <=> 3-Oxopropanoate. beta-Alanine + 2-Oxoglutarate <=> 3-Oxopropanoate + L-Glutamate (R00908, EC 2.6.1.19). Catalysed by 4-aminobutyrate aminotransferase: GLOTRDRAFT_37980.
* beta-Alanine => Pantothenate. ATP + (R)-Pantoate + beta-Alanine <=> AMP + Diphosphate + Pantothenate (R02473, EC 6.3.2.1). Catalysed by pantoate--beta-alanine ligase: GLOTRDRAFT_128222.
* L-Aspartate => beta-Alanine. L-Aspartate <=> beta-Alanine + CO2 (R00489, EC 4.1.1.15). Catalysed by glutamate decarboxylase: GLOTRDRAFT_57482.
* 5,6-Dihydrouracil <=> 3-Ureidopropionate. 5,6-Dihydrouracil + H2O <=> 3-Ureidopropionate (R02269, EC 3.5.2.2). Catalysed by dihydropyrimidinase: GLOTRDRAFT_81046.
* Spermine => Spermidine + 3-Aminopropanal. Spermine + Oxygen + H2O <=> Spermidine + 3-Aminopropanal + Hydrogen peroxide (R09076, EC 1.5.3.16). Catalysed by polyamine oxidase: GLOTRDRAFT_50424, GLOTRDRAFT_82515.
* 3-Aminopropanal => beta-Alanine. 3-Aminopropanal + NAD+ + H2O <=> beta-Alanine + NADH + H+ (R00904, EC 1.2.1.3). Catalysed by aldehyde dehydrogenase (NAD+): GLOTRDRAFT_110937, GLOTRDRAFT_113711, GLOTRDRAFT_140721, GLOTRDRAFT_141115, GLOTRDRAFT_70580, GLOTRDRAFT_81351; aldehyde dehydrogenase family 7 member A1: GLOTRDRAFT_140831.
* Spermidine => 1,3-Diaminopropane + 4-Aminobutyraldehyde. Spermidine + Oxygen + H2O <=> 1,3-Diaminopropane + 4-Aminobutyraldehyde + Hydrogen peroxide (R01914, EC 1.5.3.14). Catalysed by polyamine oxidase: GLOTRDRAFT_50424, GLOTRDRAFT_82515.
* 4-Aminobutyraldehyde => 4-Aminobutanoate. 4-Aminobutyraldehyde + NAD+ + H2O <=> 4-Aminobutanoate + NADH + H+ (R02549, EC 1.2.1.3). Catalysed by aldehyde dehydrogenase (NAD+): GLOTRDRAFT_110937, GLOTRDRAFT_113711, GLOTRDRAFT_140721, GLOTRDRAFT_141115, GLOTRDRAFT_70580, GLOTRDRAFT_81351; aldehyde dehydrogenase family 7 member A1: GLOTRDRAFT_140831.
* 1,3-Diaminopropane => 3-Aminopropanal. 1,3-Diaminopropane + Oxygen + H2O <=> 3-Aminopropanal + Ammonia + Hydrogen peroxide (R03139, EC 1.4.3.21). Catalysed by primary-amine oxidase: GLOTRDRAFT_122375, GLOTRDRAFT_91048.

The pathway described above: beta-Alanine metabolism - Gloeophyllum trabeum
KEGG pathway gtr00410
Class: Metabolism > Metabolism of other amino acids
